A KEGG organism pathway
Organism: Acinetobacter yuyunsongii (Prokaryotes > Bacteria > other Gammaproteobacteria > Acinetobacter)
Genes are placed on KEGG's reference pathway by orthology. The organism may not use every step.
Only part of this genome's gene assignments is listed here.

Reactions:
- 7,8-Dihydroneopterin => 6-(Hydroxymethyl)-7,8-dihydropterin. 7,8-Dihydroneopterin <=> Glycolaldehyde + 6-(Hydroxymethyl)-7,8-dihydropterin (R03504, EC 4.1.2.25). Catalysed by 7,8-dihydroneopterin aldolase/epimerase/oxygenase: folB (ABLB98_07950).
- 6-(Hydroxymethyl)-7,8-dihydropterin => 6-Hydroxymethyl-7,8-dihydropterin diphosphate. ATP + 6-(Hydroxymethyl)-7,8-dihydropterin <=> AMP + 6-Hydroxymethyl-7,8-dihydropterin diphosphate (R03503, EC 2.7.6.3). Catalysed by 2-amino-4-hydroxy-6-hydroxymethyldihydropteridine diphosphokinase: folK (ABLB98_11590).
- GTP => 2,5-Diamino-6-(5-phospho-D-ribosylamino)pyrimidin-4(3H)-one. GTP + 4 H2O <=> Formate + 2,5-Diamino-6-(5-phospho-D-ribosylamino)pyrimidin-4(3H)-one + 2 Orthophosphate (R00425, EC 3.5.4.25). Catalysed by GTP cyclohydrolase II: ribA (ABLB98_12460); 3,4-dihydroxy 2-butanone 4-phosphate synthase / GTP cyclohydrolase II: ribBA (ABLB98_13725).
- 6-Carboxy-5,6,7,8-tetrahydropterin => 7-Carboxy-7-carbaguanine. 6-Carboxy-5,6,7,8-tetrahydropterin <=> 7-Carboxy-7-carbaguanine + Ammonia (R10002, EC 4.3.99.3). Catalysed by 7-carboxy-7-deazaguanine synthase: queE (ABLB98_09200).
- 7-Carboxy-7-carbaguanine => 7-Cyano-7-carbaguanine. 2 ATP + Ammonia + 7-Carboxy-7-carbaguanine <=> 2 AMP + 2 Diphosphate + 7-Cyano-7-carbaguanine (R09978, EC 6.3.4.20). Catalysed by 7-cyano-7-deazaguanine synthase: queC (ABLB98_09205).
- 7-Cyano-7-carbaguanine => 7-Aminomethyl-7-carbaguanine. 7-Aminomethyl-7-carbaguanine + 2 NADP+ <=> 7-Cyano-7-carbaguanine + 2 NADPH + 2 H+ (R07605, EC 1.7.1.13). Catalysed by 7-cyano-7-deazaguanine reductase: queF (ABLB98_06290).
- 7,8-Dihydroneopterin => 7,8-Dihydroxanthopterin. 7,8-Dihydroneopterin + Oxygen <=> 7,8-Dihydroxanthopterin + Formate + Glycolaldehyde (R11037, EC 1.13.11.81). Catalysed by 7,8-dihydroneopterin aldolase/epimerase/oxygenase: folB.
- 7,8-Dihydroneopterin <=> 7,8-Dihydromonapterin (R11073, EC 5.1.99.8). Catalysed by 7,8-dihydroneopterin aldolase/epimerase/oxygenase: folB.

The pathway described above: Folate biosynthesis - Acinetobacter yuyunsongii
KEGG pathway ayu00790
Class: Metabolism > Metabolism of cofactors and vitamins

Modules complete in this genome:
- PreQ1 biosynthesis, GTP => 7-Aminomethyl-7-deazaguanine (M00988)
